Organism: Brassica rapa
Source: MapMan bin assignment (PLAZA 5.0)

Genes assigned to this bin (2):
- BraA06t23676Z
- BraA08t32819Z

MapMan bin: Lipid metabolism > fatty acid biosynthesis > acetyl-CoA carboxylation > monomeric acetyl-CoA carboxylase
Identifier: 5.1.3.1
Parent bin: Lipid metabolism > fatty acid biosynthesis > acetyl-CoA carboxylation
